One subsystem of 9541 (GEMsforTrophicLevels), a genome-scale metabolic model of Macaca fascicularis: 66 reactions and 51 genes.

reaction | equation | compartment | EC | gene rule | PMID
HMR_0457 | ATP + glycerate => 3-phospho-D-glycerate + ADP + H+ | cytosol | 2.7.1.31 | GLYCTK | 16753811, 216417, 2537226, 6252205
HMR_3839 | 3-phospho-D-glycerate + NAD+ <=> 3-phosphonooxypyruvate + H+ + NADH | cytosol | 1.1.1.95 | PHGDH or UBAC2 | 14645240
HMR_0460 | ATP + glycerate => 3-phospho-D-glycerate + ADP + H+ | mitochondria | 2.7.1.31 | GLYCTK | 16753811, 216417, 2537226, 6252205
HMR_3750 | CoA + H+ + isobutyrylglycine <=> glycine + isobutyryl-CoA | mitochondria | 2.3.1.13 | LOC102145815 or GLYAT | 3707752
HMR_3771 | CoA + H+ + isovalerylglycine <=> glycine + isovaleryl-CoA | mitochondria | 2.3.1.13 | LOC102145815 or GLYAT | 3707752
HMR_3772 | 3-methylcrotonoylglycine + CoA + H+ <=> 3-methylcrotonyl-CoA + glycine | mitochondria | 2.3.1.13 | LOC102145815 or GLYAT | 657530, 11406611
HMR_3770 | 3-methylcrotonyl-CoA + FADH2 <=> FAD + isovaleryl-CoA | mitochondria | 1.3.8.5 | ACADSB | -
HMR_3782 | 2-methylbutyryl-CoA + glycine <=> 2-methylbutyrylglycine + CoA + H+ | mitochondria | 2.3.1.13 | LOC102145815 or GLYAT | 3707752
HMR_3847 | CoA + L-2-amino-3-oxobutanoic acid <=> acetyl-CoA + glycine | mitochondria | 2.3.1.29 | GCAT | -
HMR_3794 | CoA + H+ + N-acetyl-L-alanine <=> acetyl-CoA + alanine | mitochondria | 2.3.1.1 | NAGS | 12594532, 12459178
Acetylation of Glycine | acetyl-CoA + glycine => CoA + H+ + Acetyl-Glycine | mitochondria | - | - | 24816252
Acetylation of Threonine | acetyl-CoA + threonine => CoA + H+ + Acetyl-Threonine | mitochondria | - | - | 24816252
Acetylation of Homoserine | acetyl-CoA + homoserine => CoA + H+ + Acetylhomoserine | mitochondria | - | - | 24816252
HMR_4788 | alanine + glyoxalate => glycine + pyruvate | mitochondria | 2.6.1.44 | AGXT2 or AGXT | -
HMR_3939 | 2-amino-3-oxoadipate + CoA <=> glycine + succinyl-CoA | mitochondria | 2.3.1.37 | ALAS2 or ALAS1 or CPNE7 | 7592562
HMR_4742 | glycine + H+ + succinyl-CoA => 5-aminolevulinate + CO2 + CoA | mitochondria | 2.3.1.37 | ALAS2 or ALAS1 or CPNE7 | 7592562
HMR_4792 | 5,10-methylene-THF + glycine + H2O <=> serine + THF | mitochondria | 2.1.2.1 | SHMT2 | 10762066, 6821365, 8505317
HMR_8434 | S-aminomethyldihydrolipoamide + THF => 5,10-methylene-THF + dihydrolipoamide + H+ + NH3 | mitochondria | 1.8.1.4, 2.1.2.10 | DLD and AMT and GLDC and GCSH | -
HMR_6409 | H+ + lipoamide + NADH <=> dihydrolipoamide + NAD+ | mitochondria | 1.8.1.4, 2.1.2.10 | DLD and AMT and GLDC and GCSH | 2643922
HMR_8436 | S-aminomethyldihydrolipoylprotein + THF => 5,10-methylene-THF + dihydrolipoylprotein + H+ + NH3 | mitochondria | 1.8.1.4, 2.1.2.10 | DLD and AMT and GLDC and GCSH | -
HMR_8437 | H+ + lipoylprotein + NADH <=> dihydrolipoylprotein + NAD+ | mitochondria | 1.8.1.4, 2.1.2.10 | DLD and AMT and GLDC and GCSH | -
HMR_8433 | glycine + H+ + lipoamide => CO2 + S-aminomethyldihydrolipoamide | mitochondria | 1.8.1.4, 2.1.2.10 | DLD and AMT and GLDC and GCSH | -
HMR_8435 | glycine + H+ + lipoylprotein => CO2 + S-aminomethyldihydrolipoylprotein | mitochondria | 1.4.4.2 | DLD and AMT and GLDC and GCSH | -
Formation of Propionyl-Glycine | glycine + propanoyl-CoA <=> CoA + H+ + Propionyl-Glycine | mitochondria | 2.3.1.13 | GLYAT | -
Formation of Tiglylglycine | glycine + tiglyl-CoA <=> CoA + H+ + Tiglyl Glycine | mitochondria | 2.3.1.13 | GLYAT | -
HMR_3752 | FADH2 + methacrylyl-CoA <=> FAD + isobutyryl-CoA | mitochondria | 1.3.8.5 | ACADSB | -
HMR_3784 | 2-methylbutyryl-CoA + FAD <=> FADH2 + tiglyl-CoA | mitochondria | 1.3.8.5 | ACADSB | -
HMR_3843 | 3-phosphoserine + H2O => Pi + serine | cytosol | 3.1.3.3 | VPS29 or ENSMFAG00000046356 or PSPH | 4307821
HMR_3845 | serine + THF <=> 5,10-methylene-THF + glycine + H2O | cytosol | 2.1.2.1 | SHMT1 | 10762066, 6821365, 8505317
HMR_3901 | glycine + SAM => H+ + SAH + sarcosine | cytosol | 2.1.1.20 | GNMT | 9597750
N, N-Dimethylglycine:Electron-Transfer Flavoprotein Oxidoreductase (Demethylating) | formaldehyde + H+ + NADPH + sarcosine <=> dimethylglycine + H2O + NADP+ | cytosol | 1.5.8.4 | DMGDH or PDPR | -
HMR_4582 | arginine + glycine <=> guanidinoacetate + ornithine | cytosol | 2.1.4.1 | GATM | 15465786, 9148748
Formation of Hexanoyl-Glycine | glycine + hexanoyl-CoA => CoA + H+ + Hexanoyl-Glycine | cytosol | 2.3.1.13 | GLYAT | 500826, 8283379, 22133302, 8725270
Formation of Suberyl-Glycine | glycine + Suberyl Coenzyme A => CoA + H+ + Suberyl-Glycine | cytosol | 2.3.1.13 | GLYAT | 2775902, 947635
HMR_3883 | serine => H+ + NH3 + pyruvate | cytosol | 4.3.1.17, 4.3.1.19 | SDS or SRR or SDSL | 4433562
HMR_4198 | pyruvate + serine => alanine + hydroxypyruvate | cytosol | 2.6.1.51 | AGXT | 10347152, 6469715
HMR_4199 | H2O + N-acetyl-L-alanine <=> acetate + alanine | cytosol | 3.5.1.14 | ENSMFAG00000065828 | 9518469
HMR_4937 | alanine + GSH <=> cys-gly + gamma-L-glutamyl-L-alanine | cytosol | 2.3.2.2 | LOC102123222 or GGT1 or GGT7 or GGT6 | 7892271
HMR_4466 | hydroxypyruvate => 2-hydroxy-3-oxopropanoate | cytosol | 5.3.1.22 | HYI | -
HMR_4200 | serine => dehydroalanine + H2O | cytosol | 4.3.1.17, 4.3.1.19 | SDS or SRR or SDSL | 4433562
HMR_3974 | dehydroalanine + H2O => H+ + NH3 + pyruvate | cytosol | 4.3.1.17, 4.3.1.19 | SDS or SRR or SDSL | 15618015, 4156834
HMR_3849 | H2O + O2 + sarcosine => formaldehyde + glycine + H2O2 | peroxisome | 1.5.3.1, 1.5.99.1 | PIPOX or SARDH | -
HMR_4789 | glycine + H2O + O2 => glyoxalate + H+ + H2O2 + NH3 | peroxisome | 1.4.3.3 | DAO | -
HMR_4791 | alanine + glyoxalate => glycine + pyruvate | peroxisome | 2.6.1.44 | AGXT | -
HMR_4467 | pyruvate + serine => alanine + hydroxypyruvate | peroxisome | 2.6.1.51 | AGXT | -
HMR_3852 | aminoacetone + H2O + O2 => H+ + H2O2 + methylglyoxal + NH3 | cytosol | 1.4.3.21 | AOC3 | -
HMR_3856 | H+ + methylglyoxal + NADH => D-lactaldehyde + NAD+ | cytosol | 1.1.1.79, 1.1.1.81 | GRHPR | -
HMR_3860 | H+ + L-2-amino-3-oxobutanoic acid => aminoacetone + CO2 | mitochondria | - | - | -
HMR_4584 | ATP + creatine <=> ADP + creatine-phosphate + H+ | cytosol | 2.7.3.2 | CKMT2 or LOC101864785 | -
HMR_4696 | choline + NAD+ => betaine_aldehyde + H+ + NADH | cytosol | 1.1.99.1 | ENSMFAG00000002691 | -
HMR_4697 | betaine_aldehyde + H2O + NAD+ => betaine + 2 H+ + NADH | cytosol | 1.2.1.8 | ENSMFAG00000035623 or ALDH7A1 | 10505788, 7646513
HMR_4699 | betaine + homocysteine => dimethylglycine + methionine | cytosol | 2.1.1.5 | BHMT | -
HMR_4698 | betaine_aldehyde + H2O + NADP+ => betaine + 2 H+ + NADPH | cytosol | 1.2.1.8 | ENSMFAG00000035623 or ALDH7A1 | 10505788, 7646513
HMR_8439 | dimethylglycine + FAD + H2O => FADH2 + formaldehyde + sarcosine | mitochondria | 1.5.8.4 | DMGDH | -
HMR_8441 | choline + FAD => betaine_aldehyde + FADH2 | mitochondria | 1.1.99.1 | ENSMFAG00000002691 | -
HMR_8440 | betaine_aldehyde + H2O + NAD+ => betaine + 2 H+ + NADH | mitochondria | 1.2.1.8 | ENSMFAG00000035623 or ALDH7A1 | -
HMR_9718 | ATP + homoserine => ADP + H+ + O-phospho-L-homoserine | cytosol | 2.7.1.39 | - | -
HMR_9486 | H2O + O-phospho-L-homoserine => Pi + threonine | cytosol | 4.2.3.1 | THNSL1 | -
HMR_4284 | threonine => acetaldehyde + glycine | cytosol | - | - | -
HMR_4348 | threonine => 2-oxobutyrate + H+ + NH3 | cytosol | 4.3.1.19 | SDS or SDSL | -
HMR_8442 | 2-oxobutyrate + CoA + NAD+ => CO2 + NADH + propanoyl-CoA | cytosol | 1.2.7.2 | - | -
L-threonine:NAD+ oxidoreductase | NAD+ + threonine <=> H+ + NADH + L-2-amino-3-oxobutanoic acid | cytosol | 1.1.1.103 | - | -
HMR_5392 | 6 ATP + 6 glutamate + THF => 6 ADP + 6 H+ + 6 Pi + THF-hexaglutamate | cytosol | 6.3.2.17 | FPGS | 16859665, 2645826, 2695555, 7027025, 7142207
HMR_5393 | 6 H2O + THF-hexaglutamate => 6 glutamate + THF | cytosol | 3.4.19.9 | GGH | 12909365, 16859665
HMR_7702 | glyoxalate + H+ + NADPH <=> glycolate + NADP+ | cytosol | 1.1.1.79, 1.1.1.81 | GRHPR | -
HMR_7703 | glycolate + O2 => glyoxalate + H2O2 | cytosol | 1.1.3.15 | HAO2 or HAO1 | -

Genes: GLYCTK, LOC102145815, GLYAT, ACADSB, NAGS, PHGDH, UBAC2, VPS29, ENSMFAG00000046356, PSPH, SHMT1, GCAT, PIPOX, SARDH, AOC3, GRHPR, SDS, SRR, SDSL, GNMT, ALAS2, ALAS1, CPNE7, AGXT, ENSMFAG00000065828, HYI, GATM, CKMT2, LOC101864785, ENSMFAG00000002691, ENSMFAG00000035623, ALDH7A1, BHMT, DMGDH, PDPR, AGXT2, DAO, SHMT2, LOC102123222, GGT1, GGT7, GGT6, FPGS, GGH, DLD, AMT, GLDC, GCSH, HAO2, HAO1, THNSL1

Subsystem: Glycine, serine and threonine metabolism